A KEGG organism pathway
Organism: Ephemeroptericola cinctiostellae (Prokaryotes > Bacteria > Betaproteobacteria > Ephemeroptericola)
Derived from the reference map by orthology, which does not show that the pathway is active here.

[Reactions]
  3-Oxopropanoate => Acetyl-CoA. 3-Oxopropanoate + CoA + NAD+ <=> Acetyl-CoA + CO2 + NADH + H+ (R00705, EC 1.2.1.18, 1.2.1.27). Catalysed by malonate-semialdehyde dehydrogenase (acetylating) / methylmalonate-semialdehyde dehydrogenase: bauC (DTO96_101763).
  3-Oxopropanoate => Acetyl-CoA. 3-Oxopropanoate + CoA + NADP+ <=> Acetyl-CoA + CO2 + NADPH + H+ (R00706, EC 1.2.1.18). Catalysed by malonate-semialdehyde dehydrogenase (acetylating) / methylmalonate-semialdehyde dehydrogenase: bauC.
  3-Oxopropanoate <=> beta-Alanine. L-Alanine + 3-Oxopropanoate <=> Pyruvate + beta-Alanine (R00907, EC 2.6.1.18). Catalysed by beta-alanine--pyruvate transaminase: bauA (DTO96_101765).
  beta-Alanine <=> 3-Oxopropanoate. beta-Alanine + 2-Oxoglutarate <=> 3-Oxopropanoate + L-Glutamate (R00908, EC 2.6.1.19). Catalysed by 4-aminobutyrate aminotransferase: puuE (DTO96_101392).
  beta-Alanine => Pantothenate. ATP + (R)-Pantoate + beta-Alanine <=> AMP + Diphosphate + Pantothenate (R02473, EC 6.3.2.1). Catalysed by pantoate--beta-alanine ligase: panC (DTO96_101572).
  L-Aspartate => beta-Alanine. L-Aspartate <=> beta-Alanine + CO2 (R00489, EC 4.1.1.11). Catalysed by aspartate 1-decarboxylase: panD (DTO96_101076).
  4-Aminobutyraldehyde => 4-Aminobutanoate. 4-Aminobutyraldehyde + NAD+ + H2O <=> 4-Aminobutanoate + NADH + H+ (R02549, EC 1.2.1.19). Catalysed by aminobutyraldehyde dehydrogenase: prr (DTO96_101674).

The pathway described above: beta-Alanine metabolism - Ephemeroptericola cinctiostellae
KEGG pathway hyf00410
Class: Metabolism > Metabolism of other amino acids
